Pathway: Peptidoglycan biosynthesis - Thauera sp. GDN1
KEGG pathway thag00550
Organism: Thauera sp. GDN1 (Prokaryotes > Bacteria > Betaproteobacteria > Thauera)
Projected from a reference pathway through KEGG orthologs, so not all of it need apply to this organism.
Only part of this genome's gene assignments is listed here.
Class: Metabolism > Glycan biosynthesis and metabolism

[Reactions]
  UDP-N-acetyl-alpha-D-glucosamine => UDP-N-acetyl-3-(1-carboxyvinyl)-D-glucosamine. Phosphoenolpyruvate + UDP-N-acetyl-alpha-D-glucosamine <=> UDP-N-acetyl-3-(1-carboxyvinyl)-D-glucosamine + Orthophosphate (R00660, EC 2.5.1.7). Catalysed by UDP-N-acetylglucosamine 1-carboxyvinyltransferase: murA (CKCBHOJB_00626).
  UDP-N-acetyl-3-(1-carboxyvinyl)-D-glucosamine => UDP-N-acetylmuramate. UDP-N-acetylmuramate + NAD+ <=> UDP-N-acetyl-3-(1-carboxyvinyl)-D-glucosamine + NADH + H+ (R03191, EC 1.3.1.98). Catalysed by UDP-N-acetylmuramate dehydrogenase: murB (CKCBHOJB_03327).
  UDP-N-acetylmuramate => UDP-N-acetylmuramoyl-L-alanine. ATP + UDP-N-acetylmuramate + L-Alanine <=> ADP + Orthophosphate + UDP-N-acetylmuramoyl-L-alanine (R03193, EC 6.3.2.8). Catalysed by UDP-N-acetylmuramate--alanine ligase: murC (CKCBHOJB_00774).
  UDP-N-acetylmuramoyl-L-alanine => UDP-N-acetylmuramoyl-L-alanyl-D-glutamate. ATP + UDP-N-acetylmuramoyl-L-alanine + D-Glutamate <=> ADP + Orthophosphate + UDP-N-acetylmuramoyl-L-alanyl-D-glutamate (R02783, EC 6.3.2.9). Catalysed by UDP-N-acetylmuramoylalanine--D-glutamate ligase: murD (CKCBHOJB_00771).
  UDP-N-acetylmuramoyl-L-alanyl-gamma-D-glutamyl-L-lysine + D-Alanyl-D-alanine => UDPMurNAc(oyl-L-Ala-D-gamma-Glu-L-Lys-D-Ala-D-Ala). ATP + UDP-N-acetylmuramoyl-L-alanyl-gamma-D-glutamyl-L-lysine + D-Alanyl-D-alanine <=> ADP + Orthophosphate + UDPMurNAc(oyl-L-Ala-D-gamma-Glu-L-Lys-D-Ala-D-Ala) (R04573, EC 6.3.2.10). Catalysed by UDP-N-acetylmuramoyl-tripeptide--D-alanyl-D-alanine ligase: murF (CKCBHOJB_00769).
  UDPMurNAc(oyl-L-Ala-D-gamma-Glu-L-Lys-D-Ala-D-Ala) + di-trans,poly-cis-Undecaprenyl phosphate => MurAc(oyl-L-Ala-D-gamma-Glu-L-Lys-D-Ala-D-Ala)-diphospho-undecaprenol. UDPMurNAc(oyl-L-Ala-D-gamma-Glu-L-Lys-D-Ala-D-Ala) + di-trans,poly-cis-Undecaprenyl phosphate <=> UMP + MurAc(oyl-L-Ala-D-gamma-Glu-L-Lys-D-Ala-D-Ala)-diphospho-undecaprenol (R05629, EC 2.7.8.13). Catalysed by phospho-N-acetylmuramoyl-pentapeptide-transferase: mraY (CKCBHOJB_00770).
  MurAc(oyl-L-Ala-D-gamma-Glu-L-Lys-D-Ala-D-Ala)-diphospho-undecaprenol => Undecaprenyl-diphospho-N-acetylmuramoyl-(N-acetylglucosamine)-L-alanyl-gamma-D-glutamyl-L-lysyl-D-alanyl-D-alanine. MurAc(oyl-L-Ala-D-gamma-Glu-L-Lys-D-Ala-D-Ala)-diphospho-undecaprenol + UDP-N-acetyl-alpha-D-glucosamine <=> Undecaprenyl-diphospho-N-acetylmuramoyl-(N-acetylglucosamine)-L-alanyl-gamma-D-glutamyl-L-lysyl-D-alanyl-D-alanine + UDP (R05662, EC 2.4.1.227). Catalysed by UDP-N-acetylglucosamine--N-acetylmuramyl-(pentapeptide) pyrophosphoryl-undecaprenol N-acetylglucosamine transferase: murG (CKCBHOJB_00773).
  UDP-N-acetylmuramoyl-L-alanyl-D-glutamate => UDP-N-acetylmuramoyl-L-alanyl-gamma-D-glutamyl-meso-2,6-diaminopimelate. ATP + UDP-N-acetylmuramoyl-L-alanyl-D-glutamate + meso-2,6-Diaminoheptanedioate <=> ADP + Orthophosphate + UDP-N-acetylmuramoyl-L-alanyl-gamma-D-glutamyl-meso-2,6-diaminopimelate (R02788, EC 6.3.2.13). Catalysed by UDP-N-acetylmuramoyl-L-alanyl-D-glutamate--2,6-diaminopimelate ligase: murE (CKCBHOJB_00768).
  UDP-N-acetylmuramoyl-L-alanyl-gamma-D-glutamyl-meso-2,6-diaminopimelate + D-Alanyl-D-alanine => UDP-N-acetylmuramoyl-L-alanyl-D-glutamyl-6-carboxy-L-lysyl-D-alanyl-D-alanine. ATP + UDP-N-acetylmuramoyl-L-alanyl-gamma-D-glutamyl-meso-2,6-diaminopimelate + D-Alanyl-D-alanine <=> ADP + Orthophosphate + UDP-N-acetylmuramoyl-L-alanyl-D-glutamyl-6-carboxy-L-lysyl-D-alanyl-D-alanine (R04617, EC 6.3.2.10). Catalysed by UDP-N-acetylmuramoyl-tripeptide--D-alanyl-D-alanine ligase: murF.
  UDP-N-acetylmuramoyl-L-alanyl-D-glutamyl-6-carboxy-L-lysyl-D-alanyl-D-alanine + di-trans,poly-cis-Undecaprenyl phosphate => Undecaprenyl-diphospho-N-acetylmuramoyl-L-alanyl-D-glutamyl-meso-2,6-diaminopimeloyl-D-alanyl-D-alanine. UDP-N-acetylmuramoyl-L-alanyl-D-glutamyl-6-carboxy-L-lysyl-D-alanyl-D-alanine + di-trans,poly-cis-Undecaprenyl phosphate <=> UMP + Undecaprenyl-diphospho-N-acetylmuramoyl-L-alanyl-D-glutamyl-meso-2,6-diaminopimeloyl-D-alanyl-D-alanine (R05630, EC 2.7.8.13). Catalysed by phospho-N-acetylmuramoyl-pentapeptide-transferase: mraY.
  Undecaprenyl-diphospho-N-acetylmuramoyl-L-alanyl-D-glutamyl-meso-2,6-diaminopimeloyl-D-alanyl-D-alanine => Undecaprenyl-diphospho-N-acetylmuramoyl-(N-acetylglucosamine)-L-alanyl-D-glutamyl-meso-2,6-diaminopimeloyl-D-alanyl-D-alanine. Undecaprenyl-diphospho-N-acetylmuramoyl-L-alanyl-D-glutamyl-meso-2,6-diaminopimeloyl-D-alanyl-D-alanine + UDP-N-acetyl-alpha-D-glucosamine <=> Undecaprenyl-diphospho-N-acetylmuramoyl-(N-acetylglucosamine)-L-alanyl-D-glutamyl-meso-2,6-diaminopimeloyl-D-alanyl-D-alanine + UDP (R05032, EC 2.4.1.227). Catalysed by UDP-N-acetylglucosamine--N-acetylmuramyl-(pentapeptide) pyrophosphoryl-undecaprenol N-acetylglucosamine transferase: murG.
  UDP-N-acetyl-3-(1-carboxyvinyl)-D-glucosamine => UDP-N-acetylmuramate. UDP-N-acetylmuramate + NADP+ <=> UDP-N-acetyl-3-(1-carboxyvinyl)-D-glucosamine + NADPH + H+ (R03192, EC 1.3.1.98). Catalysed by UDP-N-acetylmuramate dehydrogenase: murB.
  D-Alanine <=> D-Alanyl-D-alanine. ATP + 2 D-Alanine <=> ADP + Orthophosphate + D-Alanyl-D-alanine (R01150, EC 6.3.2.4). Catalysed by D-alanine-D-alanine ligase: ddlB (CKCBHOJB_00775).
  trans,trans-Farnesyl diphosphate => di-trans,poly-cis-Undecaprenyl diphosphate. trans,trans-Farnesyl diphosphate + 8 Isopentenyl diphosphate <=> di-trans,poly-cis-Undecaprenyl diphosphate + 8 Diphosphate (R06447, EC 2.5.1.31). Catalysed by undecaprenyl diphosphate synthase: uppS (CKCBHOJB_02030).
  di-trans,poly-cis-Undecaprenyl diphosphate => di-trans,poly-cis-Undecaprenyl phosphate. di-trans,poly-cis-Undecaprenyl diphosphate + H2O <=> di-trans,poly-cis-Undecaprenyl phosphate + Orthophosphate (R05627, EC 3.6.1.27). Catalysed by undecaprenyl-diphosphatase: uppP (CKCBHOJB_00525).

[Other genes on the map]
  penA (CKCBHOJB_00767): putative peptidoglycan D,D-transpeptidase PenA [K03587; EC 3.4.16.4]
  ftsW (CKCBHOJB_00772): putative peptidoglycan glycosyltransferase FtsW [K03588; EC 2.4.99.28]
  mtgA (CKCBHOJB_00518): Biosynthetic peptidoglycan transglycosylase [K03814; EC 2.4.99.28]
  mrcA (CKCBHOJB_03099): Penicillin-binding protein 1A [K05366; EC 2.4.99.28, 3.4.16.4]
  mrdA (CKCBHOJB_00139): Peptidoglycan D,D-transpeptidase MrdA [K05515; EC 3.4.16.4]
  mrdB (CKCBHOJB_00140): Peptidoglycan glycosyltransferase MrdB [K05837; EC 2.4.99.28]
  dacC (CKCBHOJB_00142): D-alanyl-D-alanine carboxypeptidase DacC [K07258; EC 3.4.16.4]
  dacB (CKCBHOJB_03103): D-alanyl-D-alanine carboxypeptidase DacB [K07259; EC 3.4.16.4, 3.4.21.-]
